Biotin biosynthesis in Halorhabdus tiamatea SARL4B

Genome GCF_000470655.1 (Euryarchaeota); 1 of 8 orthologous groups present.

- UbiE, Ubiquinone/menaquinone biosynthesis C-methylase UbiE/MenG (COG2226): HTIA_RS01550 (WP_008524671.1, 189 aa), HTIA_RS02055 (WP_008527454.1, 204 aa), HTIA_RS02835 (WP_008527995.1, 234 aa), HTIA_RS06035 (WP_008525570.1, 238 aa), HTIA_RS07350 (WP_008527792.1, 207 aa), HTIA_RS07965 (WP_020936223.1, 205 aa), HTIA_RS08400 (WP_008524278.1, 205 aa), HTIA_RS09860 (WP_008528194.1, 226 aa), HTIA_RS10570 (WP_008525952.1, 262 aa), HTIA_RS11360 (WP_008523584.1, 214 aa), HTIA_RS12175 (WP_008527089.1, 221 aa), HTIA_RS13410 (WP_008525429.1, 212 aa), HTIA_RS14640 (WP_044951370.1, 226 aa)
Not found in this genome: CypX (COG2124), BioW (COG1424), BioF (COG0156), BioA (COG0161), BioD (COG0132), BioB (COG0502), BirA2 (COG0340)
